MapMan bin: DNA damage response > DNA damage sensing and signalling > DNA damage checkpoint activation > checkpoint activation factor (MEI1)
Species: Actinidia chinensis
Database: MapMan bin assignment (PLAZA 5.0)
Identifier: 14.1.3.4
Parent bin: DNA damage response > DNA damage sensing and signalling > DNA damage checkpoint activation

Genes assigned to this bin (1):
- Actinidia03424
